Organism: Desulfohalobium retbaense DSM 5692. Proteins placed by automatic annotation (unreviewed entries).

Other members. Genes: efp (Dret_1301, C8X2E2)

Pathway: polypeptide chain elongation (protein biosynthesis) in Desulfohalobium retbaense DSM 5692.
